MapMan bin: Cell cycle organisation > cytokinesis
Species: Citrus clementina
Database: MapMan bin assignment (PLAZA 5.0)
Identifier: 13.4
Parent bin: Cell cycle organisation
Child terms with annotated genes: Cell cycle organisation > cytokinesis > preprophase microtubule organization (17); Cell cycle organisation > cytokinesis > cell-plate formation (21); Cell cycle organisation > cytokinesis > phragmoplast microtubule organization (11); Cell cycle organisation > cytokinesis > phragmoplast disassembly (13); Cell cycle organisation > cytokinesis > endoplasmic reticulum (ER) reorganisation (17)

Cell cycle organisation > cytokinesis > preprophase microtubule organization (17):
Ciclev10003680m.g LOC18032467 LOC18038514 LOC18038540 LOC18040929 LOC18044251 LOC18044747 LOC18045261 LOC18047517 LOC18048398 LOC18048517 LOC18049263 LOC18049473 LOC18051272 LOC18051772 LOC18051923 LOC18054591

Cell cycle organisation > cytokinesis > cell-plate formation (21):
LOC18031916, LOC18031929, LOC18032621, LOC18034478, LOC18034974, LOC18039292, LOC18044150, LOC18044706, LOC18046205, LOC18047213, LOC18047323, LOC18047805, LOC18047918, LOC18048133, LOC18049273, LOC18049332, LOC18049583, LOC18051892, LOC18052216, LOC18052910, LOC18055035

Cell cycle organisation > cytokinesis > phragmoplast microtubule organization (11):
LOC18031848 LOC18032371 LOC18032385 LOC18033085 LOC18033787 LOC18034508 LOC18034873 LOC18035782 LOC18041326 LOC18047363 LOC18054356

Cell cycle organisation > cytokinesis > phragmoplast disassembly (13):
- LOC18034415 (mitogen-activated protein kinase 3)
- LOC18048143 (mitogen-activated protein kinase 4)
- LOC18052562 (katanin p80 WD40 repeat-containing subunit B1 homolog)
- LOC18046632 (mitogen-activated protein kinase homolog MMK2)
- LOC18056084 (mitogen-activated protein kinase kinase 2)
- LOC18050599 (katanin p80 WD40 repeat-containing subunit B1 homolog)
- LOC18042178 (mitogen-activated protein kinase kinase kinase 2)
- LOC18056166 (mitogen-activated protein kinase kinase 6)
- LOC18054646 (kinesin-like protein KIN-7B)
- LOC18031942 (mitogen-activated protein kinase kinase kinase NPK1)
- LOC18033930 (mitogen-activated protein kinase 13)
- LOC18047683 (mitogen-activated protein kinase homolog MMK1)
- LOC18035977 (katanin p60 ATPase-containing subunit A1)

Cell cycle organisation > cytokinesis > endoplasmic reticulum (ER) reorganisation (17):
LOC18031969, LOC18032308, LOC18033033, LOC18035125, LOC18036354, LOC18036931, LOC18038184, LOC18038762, LOC18039629, LOC18040934, LOC18044016, LOC18045320, LOC18046414, LOC18048855, LOC18049230, LOC18051385, LOC18053125
